Organism: Ictidomys tridecemlineatus
Source: Rat Genome Database Pathway Ontology annotations
Evidence codes: ISO sequence orthology

Genes annotated directly: ISO from SMPDB (23):
- Ambra1 (autophagy and beclin 1 regulator 1)
- Becn1 (beclin 1)
- Cdipt (CDP-diacylglycerol--inositol 3-phosphatidyltransferase)
- Egfr (epidermal growth factor receptor)
- Erbb2 (erb-b2 receptor tyrosine kinase 2)
- Fig4 (FIG4 phosphoinositide 5-phosphatase)
- Inpp4b (inositol polyphosphate-4-phosphatase type II B)
- Inpp5d (inositol polyphosphate-5-phosphatase D)
- Inpp5e (inositol polyphosphate-5-phosphatase E)
- Pi4ka (phosphatidylinositol 4-kinase alpha)
- Pik3c2a (phosphatidylinositol-4-phosphate 3-kinase catalytic subunit type 2 alpha)
- Pik3c3 (phosphatidylinositol 3-kinase catalytic subunit type 3)
- Pik3ca (phosphatidylinositol-4,5-bisphosphate 3-kinase catalytic subunit alpha)
- Pik3cd (phosphatidylinositol-4,5-bisphosphate 3-kinase catalytic subunit delta)
- Pik3r1 (phosphoinositide-3-kinase regulatory subunit 1)
- Pik3r4 (phosphoinositide-3-kinase regulatory subunit 4)
- Pikfyve (phosphoinositide kinase, FYVE-type zinc finger containing)
- Pip4k2a (phosphatidylinositol-5-phosphate 4-kinase type 2 alpha)
- Pip5k1a (phosphatidylinositol-4-phosphate 5-kinase type 1 alpha)
- Plcb1 (phospholipase C beta 1)
- Pten (phosphatase and tensin homolog)
- Synj1 (synaptojanin 1)
- Vac14 (VAC14 component of PIKFYVE complex)

Pathway: phosphoinositide metabolic pathway
Reversible phosphorylation of phosphatidylinositol at the 3, 4, and/or 5 position of the inositol ring with one or more phosphate groups by the action of phosphatidylinositol kinases and phosphatases gives rise to several different phosphoinositides (PIs) whose various distribution is important to cellular membrane identity. PIs are involved in various transport and trafficking, signaling and metabolic pathways. As such, alteration of PIs metabolism is implicated in a wide range of human diseases.
Identifier: PW:0002418
Parent terms: is a phosphatidylinositol metabolic pathway
